Organism: Prunus persica
Source: PpersicaCyc enzyme list, placed on PMN pathways by enzyme name (computationally predicted pathway/genome database)

Reactions in order:
1. L-serine + acetyl-CoA => O-acetyl-L-serine + coenzyme A (EC 2.3.1.30)
   enzyme: serine acetyltransferase, encoded by Prupe.7G179500, Prupe.4G239400, Prupe.7G212700, Prupe.4G239500
2. O-acetyl-L-serine + hydrogen selenide => L-selenocysteine + acetate + H+ (EC 2.5.1.47)
   no enzyme is linked to this step in the database
3. L-selenocysteine + O-phospho-L-homoserine => phosphate + L-selenocystathionine (EC 2.5.1)
   no enzyme is linked to this step in the database
4. L-selenocystathionine + H2O => seleno-L-homocysteine + pyruvate + ammonium (EC 4.4.1.13)
   no enzyme is linked to this step in the database
5. seleno-L-homocysteine + 5-methyltetrahydropteroyl tri-L-glutamate => L-selenomethionine + tetrahydropteroyl tri-L-glutamate (EC 2.1.1.14)
   no enzyme is linked to this step in the database

Genes (4): Prupe.7G179500, Prupe.4G239400, Prupe.7G212700, Prupe.4G239500

Pathway name: seleno-amino acid biosynthesis (plants)

Identifier: PWY-6936
Synonyms: Se-amino acid biosynthesis; L-selenocysteine and L-selenomethionine biosynthesis
Pathway class: Other Amino Acid Biosynthesis
Evidence in the reference record: computational

Summary (from the reference record of this pathway):
General Background Selenium is an essential micronutrient for animals and humans but has not yet been proven to be an essential micronutrient for land plants [PMID 11683552, 16307305]. There is evidence, however, of Chlamydomonas proteins that contains a selenocysteine residue suggesting that algal species might also require Se0 [PMID 17105189, 12110581]. The health requirement of Se0 for humans and animals can be met by crops and forage plants that contain selenocompounds. Helianthus annuus among the oilseed crops was shown to be a good source for this micronutrient [PMID 15012198]. In addition, there is evidence that certain seleno-compounds, including selenomethionine, have anti-carcinogenic properties [PMID 14748935]. Despite its importance as a micronutrient, higher concentrations of Se0 are toxic to humans, other animals, and plants largely because transporters and enzymes involved in sulfur and sulfo-compound metabolism can often erroneously substitute Se0 for sulfur and can misincorporate seleno-amino acids into proteins [PMID 21913064, 12753978, 16661781]. In general, plants take up both selenate and selenite from soil. A series of reduction steps converts selenate to selenide / hydrogen selenide and this is assimilated into the seleno-amino acids selenocysteine and selenomethionine [PMID 19309459]. In Se accumulator plants, these seleno-amino acids may be modified to create organic seleno-compounds for storage. Seasonal weeds like Silene gallica and Avena sterilis ludoviciana along with perennial weeds like Cirsium arvense employ this strategy and accumulate high amounts of Se0 [PMID 19800657]. Se accumulation can help to protect plants against attacks by prairie dogs, insects, and fungi (see refs in [PMID 21628258]). Other plants, like Arabidopsis thaliana col generate seleno-compounds as well, but rather than storing them, they transform them into less toxic volatile compounds such as dimethyl selenide (DMSe) that can then be released from the plants [PMID 10759525]. This process is also called phytovolatilization [PMID 19656903]. While these strategies directly benefit the plants that employ them, they can also be put to use for the phytoremediation of seleniferous soils that contain dangerously high amounts of Se0. Numerous insights into endogenous seleno-compound metabolism in plants have been gained through efforts to engineer plants that show improved selenium phytoremediation abilities [PMID 15005814, 19800657, 19893365, 17445958, 10759525]. About this pathway Selenocysteine formation likely parallels the cysteine biosynthetic pathway in plants, and may use many of the same enzymes.The first step in cysteine biosynthesis involes a serine acetyltransferase (SAT). While there is definite evidence of enzymes capable of producing O-acetyl-L-serine in Arabidopsis and many other plant species, these enzymes have not yet been explicitly linked to selenium metabolism in planta. In fact, when SAT activity is compared across different Astragalus species that accumulate vastly different levels of selenium, no correlation is detected [PMID 15941393]. Selenocysteine formation is likely to be catalyzed by O-acetyl-L-serine (thiol) lyase (OAS-TL) enzymes and selenocysteine production in the presence of O-acteyl-serine has been measured in a number of plants including including Pisum sativum (pea), clover, and several Astralagus species. This activity could be competitively inhibited by sulfur, and conversely, cysteine biosynthesis could be competetively inhibited by selenium, arguing that these reactions are catalyzed by the same enzymes. Direct evidence for OAS-TL-based production of selenocysteine has only been demonstrated in the bacteria Paracoccus denitrificans to date [PMID 14692], but it is likely that plant OAS-TLs catalyze this reaction, too. L-selenocystathionine production probably depends on the activity of the cystathionine synthase enzymes that play a comparable role in sulfate metabolism. Over-expression of an Arabidopsis CGS1 enzyme in Brassica juncea appears to increase flux through this pathway and leads to higher levels of volatile selenium compound production [PMID 14618405]. Evidence for activity of the next enzyme in the pathway, β-(seleno)cystathionine lyase can be detected in plant extracts from several species including selenium non-accumulators, such as spinach (see L-cystathione β-lyase / β L-selenocystathionase ), pea and Se accumulators, such as Astragalus bisulcatus. As seen for many other enzymes in this pathway, it is active with both the sulfur and selenium analogs. The final step toward selenomethionine biosynthesis could be catalyzed by at least three different types of enzymes if the proteins involved in methionine biosynthesis II also participate in selenomethionine (Se-Met) metabolism. For instance, E.coli has both cobalamin-dependent (2.1.1.13) and cobalamin-independent enzymes (2.1.1.14) that can catalyze the formation of Se-Met [PMID 11078203]. No cobalamin-independent candidates have been found in Arabidopsis. On the other hand, it does have three cobalamin-independent methionine synthases (see 2.1.14) which could also potentially accept selenohomocysteine, but their role in seleno-amino acid biosynthesis has not yet been tested [PMID 15024005]. These seleno-amino acids can be misincorporated during protein synthesis. To prevent this, selenium accumulating or hyperaccumulating plants typically transform them into non-coding seleno-amino acids, such as Se-methylselenocysteine or other related compounds. Non-accumulating plants employ a different strategy and further metabolize these seleno-amino acids into the production of volatile compounds that can be released into the atmosphere [PMID 16307305].
